Glutathione metabolism in Amphiprion percula

Class: Sulfur metabolism. Proteins placed by automatic annotation (unreviewed entries).

Member: gamma-glutamyltransferase (EC 2.3.2.2); glutathione gamma-glutamate hydrolase (EC 3.4.19.13). Genes: ENSAPEG00000007669.1 (A0A3P8SG14)
  an N-terminal (5-L-glutamyl)-[peptide] + an alpha-amino acid = 5-L-glutamyl amino acid + an N-terminal L-alpha-aminoacyl-[peptide] [RHEA:23904]
  glutathione + H2O = L-cysteinylglycine + L-glutamate [RHEA:28807]
  an S-substituted glutathione + H2O = an S-substituted L-cysteinylglycine + L-glutamate [RHEA:59468]
Member: gamma-glutamyltransferase (EC 2.3.2.2); glutathione gamma-glutamate hydrolase (EC 3.4.19.13). Genes: ENSAPEG00000007261.1 (A0A3P8SEI0)
  an N-terminal (5-L-glutamyl)-[peptide] + an alpha-amino acid = 5-L-glutamyl amino acid + an N-terminal L-alpha-aminoacyl-[peptide] [RHEA:23904]
  an S-substituted glutathione + H2O = an S-substituted L-cysteinylglycine + L-glutamate [RHEA:59468]
  glutathione + H2O = L-cysteinylglycine + L-glutamate [RHEA:28807]
Member: glutathione gamma-glutamate hydrolase (EC 3.4.19.13); gamma-glutamyltransferase (EC 2.3.2.2). Genes: ENSAPEG00000024323.1 (A0A3P8U6T4)
  glutathione + H2O = L-cysteinylglycine + L-glutamate [RHEA:28807]
  an S-substituted glutathione + H2O = an S-substituted L-cysteinylglycine + L-glutamate [RHEA:59468]
  an N-terminal (5-L-glutamyl)-[peptide] + an alpha-amino acid = 5-L-glutamyl amino acid + an N-terminal L-alpha-aminoacyl-[peptide] [RHEA:23904]
Member: glutathione gamma-glutamate hydrolase (EC 3.4.19.13); gamma-glutamyltransferase (EC 2.3.2.2). Genes: ENSAPEG00000007211.1 (A0A3P8SBJ9), ENSAPEG00000010389.1 (A0A3P8SQP4), ENSAPEG00000010396.1 (A0A3P8SQV9)
  an S-substituted glutathione + H2O = an S-substituted L-cysteinylglycine + L-glutamate [RHEA:59468]
  an N-terminal (5-L-glutamyl)-[peptide] + an alpha-amino acid = 5-L-glutamyl amino acid + an N-terminal L-alpha-aminoacyl-[peptide] [RHEA:23904]
  glutathione + H2O = L-cysteinylglycine + L-glutamate [RHEA:28807]
